Arginine and proline metabolism in Chondromyces apiculatus DSM 436
Subsystem of EMBL GEMs Chondromyces apiculatus DSM 436, a genome-scale metabolic model of Chondromyces apiculatus DSM 436. It holds 38 reactions and 40 genes.
The model file names no subsystems; reactions are grouped by the subsystem or pathway that their identifiers have in BiGG, VMH, KEGG or MetaCyc, so a group may be only a fragment of its pathway.

- N2-Acetyl-L-ornithine + H2O → Acetate + Ornithine in the cytosol. Acetylornithine deacetylase (EC 3.5.1.16), encoded by WP_044234809.1 or WP_044250663.1 or WP_081865046.1.
- Carbamoyl phosphate + Ornithine ⇌ L-Citrulline + H+ + Phosphate in the cytosol. Ornithine carbamoyltransferase (EC 2.1.3.3), encoded by WP_044250659.1.
- L-Aspartate + ATP + L-Citrulline → AMP + N(omega)-(L-Arginino)succinate + H+ + Diphosphate in the cytosol. Argininosuccinate synthase (EC 6.3.4.5), encoded by WP_044248029.1 or WP_044250661.1.
- N(omega)-(L-Arginino)succinate ⇌ L-Arginine + Fumarate in the cytosol. Argininosuccinate lyase (EC 4.3.2.1), encoded by WP_044250669.1.
- L-Arginine + H+ → Agmatine + CO2 in the cytosol. Arginine decarboxylase (EC 4.1.1.19), encoded by WP_081865797.1.
- Agmatine + H2O → Putrescine + Urea in the cytosol. Agmatinase (EC 3.5.3.11), encoded by WP_044243993.1 or WP_044250071.1 or WP_063748713.1.
- 2-Oxoglutarate + Putrescine → 4-Aminobutanal + L-Glutamate in the cytosol. Putrescine Transaminase (EC 2.6.1.82), encoded by WP_044247795.1.
- 4-Aminobutanal + H2O + Nicotinamide adenine dinucleotide → 4-Aminobutanoate + 2 H+ + Nicotinamide adenine dinucleotide - reduced in the cytosol. Aminobutyraldehyde dehydrogenase (EC 1.2.1.3), encoded by WP_044237586.1 or WP_044246045.1.
- 4-Aminobutanoate + 2-Oxoglutarate → L-Glutamate + Succinic semialdehyde in the cytosol. 4-aminobutyrate transaminase (EC 2.6.1.19), encoded by WP_044247795.1 or WP_044250539.1 or WP_081865105.1 or WP_081865354.1.
- Acetyl-CoA + L-Glutamate → N-Acetyl-L-glutamate + Coenzyme A + H+ in the cytosol. N-acetylglutamate synthase (EC 2.3.1.1), encoded by WP_081865176.1.
- N-Acetyl-L-glutamate + ATP → N-Acetyl-L-glutamyl 5-phosphate + ADP in the cytosol. Acetylglutamate kinase (EC 2.7.2.8), encoded by WP_044247426.1.
- N-Acetyl-L-glutamate 5-semialdehyde + Nicotinamide adenine dinucleotide phosphate + Phosphate ⇌ N-Acetyl-L-glutamyl 5-phosphate + H+ + Nicotinamide adenine dinucleotide phosphate - reduced in the cytosol. N-acetyl-g-glutamyl-phosphate reductase (EC 1.2.1.38), encoded by WP_044247367.1.
- N2-Acetyl-L-ornithine + 2-Oxoglutarate ⇌ N-Acetyl-L-glutamate 5-semialdehyde + L-Glutamate in the cytosol. Acetylornithine transaminase (EC 2.6.1.11), encoded by WP_063748702.1.
- N-Acetyl-L-glutamate 5-semialdehyde + H2O → Acetate + L-Glutamate 5-semialdehyde in the cytosol. N-acetylornithine deacetylase, encoded by WP_044234809.1 or WP_081865046.1.
- L-Glutamate 5-semialdehyde → 1-Pyrroline-5-carboxylate + H+ + H2O in the cytosol. L-glutamate 5-semialdehyde dehydratase (spontaneous), spontaneous (no gene).
- 1-Pyrroline-5-carboxylate + 2 H2O + Nicotinamide adenine dinucleotide → L-Glutamate + H+ + Nicotinamide adenine dinucleotide - reduced in the cytosol. 1-pyrroline-5-carboxylate dehydrogenase (EC 1.5.1.12), encoded by WP_044237910.1 or WP_044246796.1.
- ATP + L-Glutamate → ADP + L-Glutamate 5-phosphate in the cytosol. Glutamate 5-kinase (EC 2.7.2.11), encoded by WP_044244923.1.
- L-Glutamate 5-phosphate + H+ + Nicotinamide adenine dinucleotide phosphate - reduced → L-Glutamate 5-semialdehyde + Nicotinamide adenine dinucleotide phosphate + Phosphate in the cytosol. Glutamate-5-semialdehyde dehydrogenase (EC 1.2.1.41), encoded by WP_081864625.1.
- L-Glutamate + 2-keto-4-methylthiobutyrate → 2-Oxoglutarate + L-Methionine in the cytosol. 2-keto-4-methylthiobutyrate transamination (EC 2.6.1.5, 2.6.1.57), encoded by WP_081865189.1.
- 2-Oxoglutarate + Ornithine → L-Glutamate + L-Glutamate 5-semialdehyde in the cytosol. Ornithine transaminase (EC 2.6.1.13), encoded by WP_044247795.1 or WP_063748702.1.
- 2-Oxoglutarate + N2-Succinyl-L-ornithine → L-Glutamate + N2-Succinyl-L-glutamate 5-semialdehyde in the cytosol. Succinylornithine transaminase (EC 2.6.1.81), encoded by WP_063748702.1.
- H2O + Nicotinamide adenine dinucleotide + N2-Succinyl-L-glutamate 5-semialdehyde → 2 H+ + Nicotinamide adenine dinucleotide - reduced + N2-Succinyl-L-glutamate in the cytosol. Succinylglutamic semialdehyde dehydrogenase (EC 1.2.1.71), no gene assigned.
- H2O + N2-Succinyl-L-glutamate → L-Glutamate + Succinate in the cytosol. Succinylglutamate desuccinylase (EC 3.5.1.96), no gene assigned.
- 1-Pyrroline-5-carboxylate + 2 H+ + Nicotinamide adenine dinucleotide phosphate - reduced → Nicotinamide adenine dinucleotide phosphate + L-Proline in the cytosol. Pyrroline-5-carboxylate reductase (EC 1.5.1.2), encoded by WP_044235176.1.
- Flavin adenine dinucleotide oxidized + L-Proline → 1-Pyrroline-5-carboxylate + Flavin adenine dinucleotide reduced + H+ in the cytosol. Proline dehydrogenase (EC 1.5.99.8), encoded by WP_044246796.1.
- 1-Pyrroline-5-carboxylate + 2 H+ + Nicotinamide adenine dinucleotide - reduced → Nicotinamide adenine dinucleotide + L-Proline in the cytosol. Pyrroline-5-carboxylate reductase(nadh) (EC 1.5.99.8), encoded by WP_044235176.1.
- H2O + Nicotinamide adenine dinucleotide + Succinic semialdehyde → 2 H+ + Nicotinamide adenine dinucleotide - reduced + Succinate in the cytosol. Succinate-semialdehyde dehydrogenase (NAD) (EC 1.2.1.24), encoded by WP_044237586.1 or WP_081865746.1 or (WP_044237586.1 and WP_044250187.1).
- H2O + Nicotinamide adenine dinucleotide phosphate + Succinic semialdehyde → 2 H+ + Nicotinamide adenine dinucleotide phosphate - reduced + Succinate in the cytosol. Succinate-semialdehyde dehydrogenase (NADP) (EC 1.2.1.79), encoded by WP_044237586.1 or WP_044242981.1 or WP_044250187.1 or WP_081865746.1 or (WP_044237586.1 and WP_044250187.1).
- S-Adenosylmethioninamine + Putrescine → 5-Methylthioadenosine + H+ + Spermidine in the cytosol. Spermidine synthase (EC 2.5.1.16), encoded by WP_044237807.1 or WP_052376609.1 or WP_081865061.1.
- 5-Methylthioadenosine + Phosphate → Adenine + 5-Methylthio-5-deoxy-D-ribose 1-phosphate in the cytosol. 5  methylthioadenosine phosphorylase (EC 2.4.2.28), encoded by WP_044236699.1.
- 5-Methylthio-5-deoxy-D-ribose 1-phosphate ⇌ 5-Methylthio-5-deoxy-D-ribulose 1-phosphate in the cytosol. 5-methylthioribose-1-phosphate isomerase (EC 5.3.1.23), encoded by WP_081864548.1.
- 5-Methylthio-5-deoxy-D-ribulose 1-phosphate → H2O + 2,3-diketo-5-methylthio-1-phosphopentane in the cytosol. 5-Methylthio-5-deoxy-D-ribulose 1-phosphate dehydratase (EC 4.2.1.109), no gene assigned.
- 3 H2O + 2 Nicotinamide adenine dinucleotide + 2,3-diketo-5-methylthio-1-phosphopentane → Formate + 4 H+ + 2 Nicotinamide adenine dinucleotide - reduced + Phosphate + 2-keto-4-methylthiobutyrate in the cytosol. 2,3-diketo-5-methylthio-1-phosphopentane degradation reaction, no gene assigned.
- L-Arginine + Succinyl-CoA → Coenzyme A + H+ + N2-Succinyl-L-arginine in the cytosol. Arginine succinyltransferase (EC 2.3.1.109), encoded by WP_044247663.1.
- 2 H+ + 2 H2O + N2-Succinyl-L-arginine → CO2 + 2 Ammonium + N2-Succinyl-L-ornithine in the cytosol. Succinylarginine dihydrolase (EC 3.5.3.23), encoded by WP_063748702.1.
- Ornithine → Ammonium + L-Proline in the cytosol. Ornithine cyclodeaminase (EC 4.3.1.12), encoded by WP_044242955.1 or WP_081865438.1.
- S-Adenosyl-L-methionine + H+ → S-Adenosylmethioninamine + CO2 in the cytosol. Adenosylmethionine decarboxylase (EC 4.1.1.50), no gene assigned.
- 2 ATP + L-Glutamine + H2O + Bicarbonate → 2 ADP + Carbamoyl phosphate + L-Glutamate + 2 H+ + Phosphate in the cytosol. Carbamoyl-phosphate synthase (glutamine-hydrolysing) (EC 6.3.5.5), encoded by WP_044248234.1 or (WP_044248234.1 and WP_044248279.1).

Genes: WP_044247795.1, WP_044250539.1, WP_081865105.1, WP_081865354.1, WP_044237586.1, WP_044246045.1, WP_044247426.1, WP_081865176.1, WP_044234809.1, WP_044250663.1, WP_081865046.1, WP_063748702.1, WP_044243993.1, WP_044250071.1, WP_063748713.1, WP_044247367.1, WP_081865797.1, WP_044250669.1, WP_044248029.1, WP_044250661.1, WP_044247663.1, WP_044248234.1, WP_044248279.1, WP_081864625.1, WP_044244923.1, WP_044236699.1, WP_081864548.1, WP_044250659.1, WP_044242955.1, WP_081865438.1, WP_044237910.1, WP_044246796.1, WP_044235176.1, WP_044237807.1, WP_052376609.1, WP_081865061.1, WP_081865746.1, WP_044250187.1, WP_044242981.1, WP_081865189.1